Tricarboxylic acid cycle in Thioalkalivibrio nitratireducens DSM 14787

Class: Carbohydrate metabolism. Proteins placed by automatic annotation (unreviewed entries).

Sub-pathway: isocitrate from oxaloacetate
Step 1 of 2: citrate synthase (unknown stereospecificity) (EC 2.3.3.16); citrate (Si)-synthase (EC 2.3.3.1). Genes: gltA [H] (TVNIR_1390, L0DXH3)
  oxaloacetate + acetyl-CoA + H2O = citrate + CoA + H(+) [RHEA:16845]
Step 1 of 2: citrate synthase (unknown stereospecificity) (EC 2.3.3.16); citrate (Si)-synthase (EC 2.3.3.1); 2-methylcitrate synthase (EC 2.3.3.5). Genes: prpC [H] (TVNIR_3341, L0E156)
  oxaloacetate + acetyl-CoA + H2O = citrate + CoA + H(+) [RHEA:16845]
  propanoyl-CoA + oxaloacetate + H2O = (2S,3S)-2-methylcitrate + CoA + H(+) [RHEA:23780]
Step 2 of 2: aconitate hydratase (EC 4.2.1.3). Genes: acnA [H] (TVNIR_1572, L0DW30)
  citrate = D-threo-isocitrate [RHEA:10336]

Sub-pathway: succinate from succinyl-CoA (ligase route)
Step 1 of 1: succinate--CoA ligase (ADP-forming) (EC 6.2.1.5); succinate--CoA ligase (GDP-forming) (EC 6.2.1.4). Genes: sucD [H] (TVNIR_2487, L0DYT9), sucC [H] (TVNIR_2488, L0E0G7)
  succinate + ATP + CoA = succinyl-CoA + ADP + phosphate [RHEA:17661]
  GTP + succinate + CoA = succinyl-CoA + GDP + phosphate [RHEA:22120]

Sub-pathway: fumarate from succinate (eukaryal route)
Step 1 of 1: succinate dehydrogenase (EC 1.3.5.1). Genes: sdhA [H] (TVNIR_1445, L0DVV9)
  a quinone + succinate = fumarate + a quinol [RHEA:40523]

Sub-pathway: (S)-malate from fumarate
Step 1 of 1: fumarate hydratase (EC 4.2.1.2). Genes: fumC [H] (TVNIR_1571, L0DW45)
  (S)-malate = fumarate + H2O [RHEA:12460]

Not placed at a step:
Other members. Genes: TVNIR_1444 (L0DU42)
